L-proline degradation into L-glutamate in Dentipellis fragilis

Class: Amino-acid degradation. Proteins placed by automatic annotation (unreviewed entries).

Sub-pathway: L-glutamate from L-proline
Step 2 of 2: L-glutamate gamma-semialdehyde dehydrogenase (EC 1.2.1.88). Genes: EVG20_g3761 (A0A4Y9YZU4)
  L-glutamate 5-semialdehyde + NAD(+) + H2O = L-glutamate + NADH + 2 H(+) [RHEA:30235]
